Lipid IV(A) biosynthesis in Ketobacter alkanivorans

Class: Glycolipid biosynthesis. Proteins placed by automatic annotation (unreviewed entries).

Sub-pathway: lipid IV(A) from (3R)-3-hydroxytetradecanoyl-[acyl-carrier-protein] and UDP-N-acetyl-alpha-D-glucosamine
Step 2 of 6: UDP-3-O-acyl-N-acetylglucosamine deacetylase (EC 3.5.1.108). Genes: lpxC (Kalk_17450, A0A2K9LP36), lpxC (Kalk_13215, A0A2K9LR84)
  a UDP-3-O-[(3R)-3-hydroxyacyl]-N-acetyl-alpha-D-glucosamine + H2O = a UDP-3-O-[(3R)-3-hydroxyacyl]-alpha-D-glucosamine + acetate [RHEA:67816]
Step 4 of 6: UDP-2,3-diacylglucosamine diphosphatase (EC 3.6.1.54). Genes: lpxH (Kalk_01510, A0A2K9LK93)
  UDP-2-N,3-O-bis[(3R)-3-hydroxytetradecanoyl]-alpha-D-glucosamine + H2O = 2-N,3-O-bis[(3R)-3-hydroxytetradecanoyl]-alpha-D-glucosaminyl 1-phosphate + UMP + 2 H(+) [RHEA:25213]
Step 6 of 6: tetraacyldisaccharide 4'-kinase (EC 2.7.1.130). Genes: lpxK (Kalk_20240, A0A2K9LT18)
  a lipid A disaccharide + ATP = a lipid IVA + ADP + H(+) [RHEA:67840]
